# Cell cycle organisation > mitosis and meiosis > sister chromatid separation > spindle assembly checkpoint machinery > checkpoint protein (MAD2)

Organism: Amborella trichopoda
Source: MapMan bin assignment (PLAZA 5.0)

Genes assigned to this bin (1):
- ATR0686G191

Identifier: 13.3.4.5.4
Parent bin: Cell cycle organisation > mitosis and meiosis > sister chromatid separation > spindle assembly checkpoint machinery
